One subsystem of AGORA2 Staphylococcus succinus subsp casei DSM 15096, a genome-scale metabolic model of Staphylococcus succinus subsp casei DSM 15096, version 2.01: 158 reactions and 135 genes.

reaction | equation | compartment | EC | gene rule | PMID
1,2 diacylglycerol transport (extracellular to cytoplasm, n-C18:0) | 1,2-Diacyl-sn-glycerol (dioctadecanoyl, n-C18:0) [extracellular space] => 1,2-Diacyl-sn-glycerol (dioctadecanoyl, n-C18:0) [cytosol] | several | - | - | -
meso-2,6-Diaminoheptanedioate transport via proton symport, reversible | meso-2,6-Diaminoheptanedioate [extracellular space] + H+ [extracellular space] <=> meso-2,6-Diaminoheptanedioate [cytosol] + H+ [cytosol] | several | - | - | -
N-Acetyl-D-glucosamine transport via PEP:Pyr PTS | N-acetyl-D-glucosamine [extracellular space] + Phosphoenolpyruvate [cytosol] => N-acetyl-D-glucosamine 6-phosphate(2-) [cytosol] + Pyruvate [cytosol] | several | 2.7.1.69 | unknown gene and CD110_RS06465 and CD110_RS10430 and CD110_RS10430 | -
acetate transporter | Acetate [extracellular space] <=> Acetate [cytosol] | several | - | - | -
Adenosine Transport Cnt3 | Adenosine [extracellular space] + H+ [extracellular space] <=> Adenosine [cytosol] + H+ [cytosol] | several | - | CD110_RS00020 | -
2-oxoglutarate reversible transport via symport | 2-Oxoglutarate [extracellular space] + H+ [extracellular space] <=> 2-Oxoglutarate [cytosol] + H+ [cytosol] | several | - | CD110_RS09085 or (CD110_RS01910 or CD110_RS13655) | -
L-alanyl-L-aspartate transport via ABC system | L-alanyl-L-aspartate [extracellular space] + ATP [cytosol] + H2O [cytosol] => ADP [cytosol] + L-alanyl-L-aspartate [cytosol] + H+ [cytosol] + phosphate [cytosol] | several | - | (CD110_RS13590 or CD110_RS00400) or CD110_RS00410 or (CD110_RS00395 or CD110_RS05715) | -
L-alanyl-L-glutamine transport via ABC system | L-alanyl-L-glutamine [extracellular space] + ATP [cytosol] + H2O [cytosol] => ADP [cytosol] + L-alanyl-L-glutamine [cytosol] + H+ [cytosol] + phosphate [cytosol] | several | - | (CD110_RS13590 or CD110_RS00400) or CD110_RS00410 or (CD110_RS00395 or CD110_RS05715) | -
L-alanyl-L-glutamate transport via ABC system | L-alanyl-L-glutamate [extracellular space] + ATP [cytosol] + H2O [cytosol] => ADP [cytosol] + L-alanyl-L-glutamate [cytosol] + H+ [cytosol] + phosphate [cytosol] | several | - | (CD110_RS13590 or CD110_RS00400) or CD110_RS00410 or (CD110_RS00395 or CD110_RS05715) | -
L-alanylglycine transport via ABC system | L-alanylglycine [extracellular space] + ATP [cytosol] + H2O [cytosol] => ADP [cytosol] + L-alanylglycine [cytosol] + H+ [cytosol] + phosphate [cytosol] | several | - | (CD110_RS00400 or CD110_RS13590) or CD110_RS00410 or (CD110_RS00395 or CD110_RS05715) | -
L-alanyl-L-histidine transport via ABC system | L-alanyl-L-histidine [extracellular space] + ATP [cytosol] + H2O [cytosol] => ADP [cytosol] + L-alanyl-L-histidine [cytosol] + H+ [cytosol] + phosphate [cytosol] | several | - | (CD110_RS13590 or CD110_RS00400) or CD110_RS00410 or (CD110_RS00395 or CD110_RS05715) | -
L-alanyl-L-leucine transport via ABC system | L-alanyl-L-leucine [extracellular space] + ATP [cytosol] + H2O [cytosol] => ADP [cytosol] + L-alanyl-L-leucine [cytosol] + H+ [cytosol] + phosphate [cytosol] | several | - | (CD110_RS13590 or CD110_RS00400) or CD110_RS00410 or (CD110_RS05715 or CD110_RS00395) | -
L-alanyl-L-threonine transport via ABC system | L-alanyl-L-threonine [extracellular space] + ATP [cytosol] + H2O [cytosol] => ADP [cytosol] + L-alanyl-L-threonine [cytosol] + H+ [cytosol] + phosphate [cytosol] | several | - | (CD110_RS13590 or CD110_RS00400) or CD110_RS00410 or (CD110_RS05715 or CD110_RS00395) | -
L-alanine transport in via proton symport | L-alanine [extracellular space] + H+ [extracellular space] => L-alanine [cytosol] + H+ [cytosol] | several | - | CD110_RS07680 | -
Alanine-Sodium symporter | L-alanine [extracellular space] + Sodium [extracellular space] <=> L-alanine [cytosol] + Sodium [cytosol] | several | - | CD110_RS00995 or CD110_RS08380 | -
Allatoin transport in via proton symport | Allantoin [extracellular space] + H+ [extracellular space] <=> Allantoin [cytosol] + H+ [cytosol] | several | - | CD110_RS02620 | -
arbutin transport via PEP:Pyr PTS | Arbutin [extracellular space] + Phosphoenolpyruvate [cytosol] => Arbutin 6-phosphate [cytosol] + Pyruvate [cytosol] | several | - | (CD110_RS09145 or CD110_RS05365) and (CD110_RS05365 or CD110_RS09145) and CD110_RS06465 and (CD110_RS09145 or CD110_RS05365) and unknown gene | -
L-arabinose transport via proton symport | L-arabinose [extracellular space] + H+ [extracellular space] <=> L-arabinose [cytosol] + H+ [cytosol] | several | - | CD110_RS10780 | -
L arginine transport in via proton symport | L-arginine [extracellular space] + H+ [extracellular space] => L-arginine [cytosol] + H+ [cytosol] | several | - | - | -
Y+Lat2 Utilized Transport | L-arginine [extracellular space] + Ornithine [cytosol] <=> L-arginine [cytosol] + Ornithine [extracellular space] | several | - | CD110_RS06550 | -
arsenobetaine transport in via ABC system | Arsenobetaine [extracellular space] + ATP [cytosol] + H2O [cytosol] => ADP [cytosol] + Arsenobetaine [cytosol] + H+ [cytosol] + phosphate [cytosol] | several | - | unknown gene and CD110_RS04385 and unknown gene | -
arsenobetaine transport in via proton symport | Arsenobetaine [extracellular space] + H+ [extracellular space] <=> Arsenobetaine [cytosol] + H+ [cytosol] | several | - | CD110_RS07715 or CD110_RS03055 | -
L-asparagine reversible transport via proton symport | L-asparagine [extracellular space] + H+ [extracellular space] <=> L-asparagine [cytosol] + H+ [cytosol] | several | - | - | -
arsenite transport via diffusion | arsenite [extracellular space] <=> arsenite [cytosol] | several | - | CD110_RS01690 or CD110_RS02290 | -
Arsenate transport via permease | arsenate [extracellular space] <=> arsenate [cytosol] | several | - | CD110_RS02290 or CD110_RS01690 | -
L-aspartate reversible transport via proton symport | L-aspartate [extracellular space] + H+ [extracellular space] <=> L-aspartate [cytosol] + H+ [cytosol] | several | - | CD110_RS05255 | -
Biotin transport via ABC system | ATP [cytosol] + Biotin [extracellular space] + H2O [cytosol] => ADP [cytosol] + Biotin [cytosol] + H+ [cytosol] + phosphate [cytosol] | several | - | CD110_RS02685 | -
Benzamide transport via proton symport | Benzamide [extracellular space] + H+ [extracellular space] <=> Benzamide [cytosol] + H+ [cytosol] | several | - | - | -
beta-glucuronidase reaction product export Benzoate | benzoate [cytosol] => benzoate [extracellular space] | several | - | - | -
Calcium transport via proton antiport, irreversible | calcium(2+) [extracellular space] + H+ [cytosol] => calcium(2+) [cytosol] + H+ [extracellular space] | several | - | - | -
cadmium transport out via ABC system | ATP [cytosol] + Cadmium [cytosol] + H2O [cytosol] => ADP [cytosol] + Cadmium [extracellular space] + H+ [cytosol] + phosphate [cytosol] | several | 3.6.3.3, 3.6.3.46 | CD110_RS02390 or CD110_RS10165 | -
L-cysteinylglycine transport via ABC system | ATP [cytosol] + L-cysteinylglycine [extracellular space] + H2O [cytosol] => ADP [cytosol] + L-cysteinylglycine [cytosol] + H+ [cytosol] + phosphate [cytosol] | several | - | (CD110_RS13590 or CD110_RS00400) or CD110_RS00410 or (CD110_RS05715 or CD110_RS00395) | -
choline transport via ABC system | ATP [cytosol] + Choline [extracellular space] + H2O [cytosol] => ADP [cytosol] + Choline [cytosol] + H+ [cytosol] + phosphate [cytosol] | several | - | (CD110_RS05510 and CD110_RS05520 and (CD110_RS06270 or CD110_RS05515) and CD110_RS05525) or CD110_RS04390 | -
choline transport via proton symport, reversible | Choline [extracellular space] + H+ [extracellular space] <=> Choline [cytosol] + H+ [cytosol] | several | - | CD110_RS05000 or CD110_RS10625 | -
Choline ABC transport | ATP [cytosol] + Choline sulfate [extracellular space] + H2O [cytosol] => ADP [cytosol] + Choline sulfate [cytosol] + H+ [cytosol] + phosphate [cytosol] | several | - | CD110_RS05525 and (CD110_RS05515 or CD110_RS06270) and CD110_RS05520 and CD110_RS05510 | -
CO2 Transporter via Diffusion | CO2 [extracellular space] <=> CO2 [cytosol] | several | - | - | -
cobalt transport in/out via permease (no H+) | Co2+ [cytosol] <=> Co2+ [extracellular space] | several | - | CD110_RS10075 or CD110_RS09270 | -
L-carnitine transport via ABC system | ATP [cytosol] + L-Carnitine [extracellular space] + H2O [cytosol] => ADP [cytosol] + L-Carnitine [cytosol] + H+ [cytosol] + phosphate [cytosol] | several | - | CD110_RS05520 and CD110_RS05510 and CD110_RS05525 and (CD110_RS05515 or CD110_RS06270) | -
Crotono-betaine ABC transport | ATP [cytosol] + crotonobetaine [extracellular space] + H2O [cytosol] => ADP [cytosol] + crotonobetaine [cytosol] + H+ [cytosol] + phosphate [cytosol] | several | - | unknown gene and CD110_RS04385 and unknown gene | -
Cytidine Transport in via Proton Symport, Reversible | Cytidine [extracellular space] + H+ [extracellular space] <=> Cytidine [cytosol] + H+ [cytosol] | several | - | CD110_RS00020 | -
deoxyadenosine transport in via proton symport reversible | 2-deoxyadenosine [extracellular space] + H+ [extracellular space] <=> 2-deoxyadenosine [cytosol] + H+ [cytosol] | several | - | unknown gene and CD110_RS00020 | -
D-Alanine Transport via Proton Symport | D-alanine [extracellular space] + H+ [extracellular space] <=> D-alanine [cytosol] + H+ [cytosol] | several | - | (CD110_RS06100 or CD110_RS05605 or CD110_RS09440) or CD110_RS07680 or ((CD110_RS09440 or CD110_RS06100 or CD110_RS05605) and unknown gene) | -
deoxycytidine transport in via proton symport reversible | Deoxycytidine [extracellular space] + H+ [extracellular space] <=> Deoxycytidine [cytosol] + H+ [cytosol] | several | - | CD110_RS00020 | -
deoxyguanosine transport in via proton symport | Deoxyguanosine [extracellular space] + H+ [extracellular space] => Deoxyguanosine [cytosol] + H+ [cytosol] | several | - | CD110_RS00020 | -
deoxyinosine transport in via proton symport | Deoxyinosine [extracellular space] + H+ [extracellular space] => Deoxyinosine [cytosol] + H+ [cytosol] | several | - | CD110_RS00020 | -
Deoxyribose transport via ABC system | ATP [cytosol] + 2-deoxy-D-ribose [extracellular space] + H2O [cytosol] => ADP [cytosol] + 2-deoxy-D-ribose [cytosol] + H+ [cytosol] + phosphate [cytosol] | several | - | CD110_RS07645 and CD110_RS07655 and CD110_RS07640 and CD110_RS07650 | -
d_Serine transport via proton symport | H+ [extracellular space] + D-serine [extracellular space] <=> H+ [cytosol] + D-serine [cytosol] | several | - | CD110_RS09440 or CD110_RS05605 or CD110_RS06100 | -
deoxyuridine transport in via proton symport | Deoxyuridine [extracellular space] + H+ [extracellular space] => Deoxyuridine [cytosol] + H+ [cytosol] | several | - | CD110_RS00020 | -
D-Lactate Transport via Proton Symport | H+ [extracellular space] + D-lactate [extracellular space] <=> H+ [cytosol] + D-lactate [cytosol] | several | - | - | -
iron (II) transport via ABC system | ATP [cytosol] + Fe2+ [extracellular space] + H2O [cytosol] => ADP [cytosol] + Fe2+ [cytosol] + H+ [cytosol] + phosphate [cytosol] | several | - | - | -
iron (III) transport via ABC system | ATP [cytosol] + Fe3+ [extracellular space] + H2O [cytosol] => ADP [cytosol] + Fe3+ [cytosol] + H+ [cytosol] + phosphate [cytosol] | several | 3.6.3.30 | - | -
Ferrichrome transport via ABC module | ATP [cytosol] + Ferrichrome [extracellular space] + H2O [cytosol] => ADP [cytosol] + Ferrichrome [cytosol] + H+ [cytosol] + phosphate [cytosol] | several | - | ((CD110_RS06720 or CD110_RS10300) and (CD110_RS10315 or CD110_RS10310) and CD110_RS10305) or unknown genes and CD110_RS13535) or (CD110_RS03105 and CD110_RS03100) or CD110_RS03095 | -
iron (III) dicitrate transport via ABC system | ATP [cytosol] + 2 Citrate [extracellular space] + Fe3+ [extracellular space] + H2O [cytosol] => ADP [cytosol] + 2 Citrate [cytosol] + Fe3+ [cytosol] + H+ [cytosol] + phosphate [cytosol] | several | - | CD110_RS11030 | -
formate transport in via proton symport | Formate [extracellular space] + H+ [extracellular space] <=> Formate [cytosol] + H+ [cytosol] | several | - | CD110_RS08520 or CD110_RS05350 | -
D-fructose transport via PEP:Pyr PTS | D-Fructose [extracellular space] + Phosphoenolpyruvate [cytosol] => D-Fructose 1-phosphate [cytosol] + Pyruvate [cytosol] | several | - | unknown gene and CD110_RS04285 and CD110_RS06465 and CD110_RS04285 and CD110_RS04285 | -
Galactitol transport via PEP:Pyr PTS | galactitol [extracellular space] + Phosphoenolpyruvate [cytosol] => Galactitol 1-phosphate [cytosol] + Pyruvate [cytosol] | several | - | CD110_RS06465 and unknown genes | -
D-Galactose Transport via Proton Symport | D-Galactose [extracellular space] + 2 H+ [extracellular space] <=> D-Galactose [cytosol] + 2 H+ [cytosol] | several | - | CD110_RS10780 | -
D-glucosamine transport via PEP:Pyr PTS | D-Glucosamine [extracellular space] + Phosphoenolpyruvate [cytosol] => D-Glucosamine 6-phosphate [cytosol] + Pyruvate [cytosol] | several | - | CD110_RS06465 and unknown gene | -
gbbtn[c] ABC transport | ATP [cytosol] + gamma-butyrobetaine [extracellular space] + H2O [cytosol] => ADP [cytosol] + gamma-butyrobetaine [cytosol] + H+ [cytosol] + phosphate [cytosol] | several | - | unknown gene and CD110_RS04385 and unknown gene | -
Glycoaldehydye reversible transport | glycolaldehyde [extracellular space] <=> glycolaldehyde [cytosol] | several | - | - | -
D-gluconate transport via proton symport, reversible | D-gluconate [extracellular space] + H+ [extracellular space] <=> D-gluconate [cytosol] + H+ [cytosol] | several | - | CD110_RS13665 or CD110_RS03420 | -
D-glucose transport via PEP:Pyr PTS | D-glucose [extracellular space] + Phosphoenolpyruvate [cytosol] => D-Glucose 6-phosphate [cytosol] + Pyruvate [cytosol] | several | - | (CD110_RS07270 and CD110_RS07270 and (CD110_RS06955 or CD110_RS07270)) or ((CD110_RS06955 or CD110_RS07270) and unknown gene and CD110_RS06465 and CD110_RS07270 and CD110_RS07270) or ((CD110_RS13020 or CD110_RS03710) and (CD110_RS03710 or CD110_RS13020)) | -
L-glutamine transport via ABC system | ATP [cytosol] + L-glutamine [extracellular space] + H2O [cytosol] => ADP [cytosol] + L-glutamine [cytosol] + H+ [cytosol] + phosphate [cytosol] | several | 3.6.3.21 | unknown genes and CD110_RS07920 | -
L-glutamate transport via proton symport, reversible | L-glutamate [extracellular space] + H+ [extracellular space] <=> L-glutamate [cytosol] + H+ [cytosol] | several | - | CD110_RS07870 or CD110_RS05255 | -
Glycyl-L-asparagine transport via ABC system | ATP [cytosol] + Glycyl-L-asparagine [extracellular space] + H2O [cytosol] => ADP [cytosol] + Glycyl-L-asparagine [cytosol] + H+ [cytosol] + phosphate [cytosol] | several | - | (CD110_RS13590 or CD110_RS00400) or CD110_RS00410 or (CD110_RS00395 or CD110_RS05715) | -
Glycyl-L-aspartate transport via ABC system | ATP [cytosol] + Glycyl-L-aspartate [extracellular space] + H2O [cytosol] => ADP [cytosol] + Glycyl-L-aspartate [cytosol] + H+ [cytosol] + phosphate [cytosol] | several | - | (CD110_RS13590 or CD110_RS00400) or CD110_RS00410 or (CD110_RS05715 or CD110_RS00395) | -
Glycine betaine transport via ABC system | ATP [cytosol] + glycine betaine [extracellular space] + H2O [cytosol] => ADP [cytosol] + glycine betaine [cytosol] + H+ [cytosol] + phosphate [cytosol] | several | - | (unknown gene and CD110_RS04385 and unknown gene) or CD110_RS04385 | -
Glycine betaine transport via proton symport, reversible | glycine betaine [extracellular space] + H+ [extracellular space] <=> glycine betaine [cytosol] + H+ [cytosol] | several | - | CD110_RS03055 or CD110_RS07715 | -
glycerol-3-phosphate transport in via proton symport irreversible | Glycerol 3-phosphate [extracellular space] + H+ [extracellular space] => Glycerol 3-phosphate [cytosol] + H+ [cytosol] | several | - | CD110_RS12285 | -
Gly-Cys ABC transporter | ATP [cytosol] + Gly-Cys [extracellular space] + H2O [cytosol] => ADP [cytosol] + Gly-Cys [cytosol] + H+ [cytosol] + phosphate [cytosol] | several | - | (CD110_RS00400 or CD110_RS13590) or CD110_RS00410 or (CD110_RS05715 or CD110_RS00395) | -
Glycerol Transport via Channel | Glycerol [cytosol] <=> Glycerol [extracellular space] | several | - | CD110_RS05075 | -
Glycyl-L-glutamine transport via ABC system | ATP [cytosol] + Glycyl-L-glutamine [extracellular space] + H2O [cytosol] => ADP [cytosol] + Glycyl-L-glutamine [cytosol] + H+ [cytosol] + phosphate [cytosol] | several | - | (CD110_RS13590 or CD110_RS00400) or CD110_RS00410 or (CD110_RS05715 or CD110_RS00395) | -
Glycyl-L-glutamate transport via ABC system | ATP [cytosol] + Glycyl-L-glutamate [extracellular space] + H2O [cytosol] => ADP [cytosol] + Glycyl-L-glutamate [cytosol] + H+ [cytosol] + phosphate [cytosol] | several | - | (CD110_RS13590 or CD110_RS00400) or CD110_RS00410 or (CD110_RS00395 or CD110_RS05715) | -
Transport of Glycylleucine by the Apical Pept1 Amino Acid Transporters | Glycylleucine [extracellular space] + H+ [extracellular space] => Glycylleucine [cytosol] + H+ [cytosol] | several | - | (CD110_RS13590 or CD110_RS00400) or CD110_RS00410 or (CD110_RS05715 or CD110_RS00395) | -
Glycyl-L-methionine transport via ABC system | ATP [cytosol] + Glycyl-L-methionine [extracellular space] + H2O [cytosol] => ADP [cytosol] + Glycyl-L-methionine [cytosol] + H+ [cytosol] + phosphate [cytosol] | several | - | (CD110_RS13590 or CD110_RS00400) or CD110_RS00410 or (CD110_RS05715 or CD110_RS00395) | -
Glycyl-L-phenylalanine transport via ABC system | ATP [cytosol] + Glycylphenylalanine [extracellular space] + H2O [cytosol] => ADP [cytosol] + Glycylphenylalanine [cytosol] + H+ [cytosol] + phosphate [cytosol] | several | - | (CD110_RS13590 or CD110_RS00400) or CD110_RS00410 or (CD110_RS00395 or CD110_RS05715) | -
Glycyl-L-proline transport via ABC system | ATP [cytosol] + Glycylproline [extracellular space] + H2O [cytosol] => ADP [cytosol] + Glycylproline [cytosol] + H+ [cytosol] + phosphate [cytosol] | several | - | (CD110_RS00400 or CD110_RS13590) or CD110_RS00410 or (CD110_RS00395 or CD110_RS05715) | -
Glycyl-L-tyrosine transport via ABC system | ATP [cytosol] + Glycyl-L-tyrosine [extracellular space] + H2O [cytosol] => ADP [cytosol] + Glycyl-L-tyrosine [cytosol] + H+ [cytosol] + phosphate [cytosol] | several | - | (CD110_RS00400 or CD110_RS13590) or CD110_RS00410 or (CD110_RS05715 or CD110_RS00395) | -
Glycine Reversible Transport via Proton Symport | Glycine [extracellular space] + H+ [extracellular space] <=> Glycine [cytosol] + H+ [cytosol] | several | - | CD110_RS09440 or CD110_RS05605 or CD110_RS06100 | -
H2O Transport via Diffusion | H2O [extracellular space] <=> H2O [cytosol] | several | - | - | -
Heme transport via ABC system | ATP [cytosol] + H2O [cytosol] + Protoheme [extracellular space] => ADP [cytosol] + H+ [cytosol] + Protoheme [cytosol] + phosphate [cytosol] | several | 3.6.3.41 | CD110_RS03095 and CD110_RS03100 and CD110_RS03105 | -
Mercury (Hg+2) ABC transporter | ATP [cytosol] + H2O [cytosol] + Hg2+ [cytosol] => ADP [cytosol] + H+ [cytosol] + Hg2+ [extracellular space] + phosphate [cytosol] | several | - | CD110_RS02390 or CD110_RS10165 | -
L-histidine reversible transport via proton symport | H+ [extracellular space] + L-histidine [extracellular space] <=> H+ [cytosol] + L-histidine [cytosol] | several | - | - | -
L-isoleucine reversible transport via proton symport | H+ [extracellular space] + L-isoleucine [extracellular space] <=> H+ [cytosol] + L-isoleucine [cytosol] | several | - | CD110_RS06840 or CD110_RS02525 | -
Transport of Inositol via Proton Symport | H+ [extracellular space] + myo-inositol [extracellular space] <=> H+ [cytosol] + myo-inositol [cytosol] | several | 2.6.1.42 | CD110_RS01230 or CD110_RS12870 or CD110_RS10160 | -
Inosine Transport in via Proton Symport, Reversible | H+ [extracellular space] + Inosine [extracellular space] <=> H+ [cytosol] + Inosine [cytosol] | several | - | CD110_RS00020 | -
lactose transport via ABC system (import) | ATP [cytosol] + H2O [cytosol] + Lactose [extracellular space] => ADP [cytosol] + H+ [cytosol] + Lactose [cytosol] + phosphate [cytosol] | several | - | - | -
Lactose transport via proton symport | H+ [extracellular space] + Lactose [extracellular space] <=> H+ [cytosol] + Lactose [cytosol] | several | - | CD110_RS07590 | -
L-leucine reversible transport via proton symport | H+ [extracellular space] + L-leucine [extracellular space] <=> H+ [cytosol] + L-leucine [cytosol] | several | - | CD110_RS02525 or CD110_RS06840 | -
L-Lactate Reversible Transport via Proton Symport | H+ [extracellular space] + L-lactate [extracellular space] <=> H+ [cytosol] + L-lactate [cytosol] | several | - | CD110_RS09360 | -
na1[c]/malate symporter | L-malate [extracellular space] + Sodium [extracellular space] <=> L-malate [cytosol] + Sodium [cytosol] | several | - | CD110_RS09085 | -
L-malate reversible transport via proton symport | H+ [extracellular space] + L-malate [extracellular space] <=> H+ [cytosol] + L-malate [cytosol] | several | - | CD110_RS09085 | -
maltose transport via ABC system | ATP [cytosol] + H2O [cytosol] + Maltose [extracellular space] => ADP [cytosol] + H+ [cytosol] + Maltose [cytosol] + phosphate [cytosol] | several | 3.6.3.19 | - | -
maltose transport via PEP:Pyr PTS | Maltose [extracellular space] + Phosphoenolpyruvate [cytosol] => Maltose 6-phosphate [cytosol] + Pyruvate [cytosol] | several | - | unknown gene and CD110_RS06465 and (CD110_RS03710 or CD110_RS13020) and (CD110_RS13020 or CD110_RS03710) | -
mannotriose transport via ABC transporter | ATP [cytosol] + H2O [cytosol] + mannotriose (beta-1,4) [extracellular space] => ADP [cytosol] + H+ [cytosol] + mannotriose (beta-1,4) [cytosol] + phosphate [cytosol] | several | - | - | -
mannose transport via ABC transporter | ATP [cytosol] + H2O [cytosol] + D-Mannose [extracellular space] => ADP [cytosol] + H+ [cytosol] + D-Mannose [cytosol] + phosphate [cytosol] | several | - | - | -
D-mannose transport via PEP:Pyr PTS | D-Mannose [extracellular space] + Phosphoenolpyruvate [cytosol] => D-Mannose 6-phosphate [cytosol] + Pyruvate [cytosol] | several | - | CD110_RS06465 and unknown genes | -
melibiose transport via ABC system (import) | ATP [cytosol] + H2O [cytosol] + Melibiose [extracellular space] => ADP [cytosol] + H+ [cytosol] + Melibiose [cytosol] + phosphate [cytosol] | several | - | - | -
Melibiose transport in via symport, reversible | H+ [extracellular space] + Melibiose [extracellular space] <=> H+ [cytosol] + Melibiose [cytosol] | several | - | CD110_RS09080 or CD110_RS10545 | -
L-methionyl-L-alanine transport via ABC system | ATP [cytosol] + H2O [cytosol] + L-methionyl-L-alanine [extracellular space] => ADP [cytosol] + H+ [cytosol] + L-methionyl-L-alanine [cytosol] + phosphate [cytosol] | several | - | (CD110_RS13590 or CD110_RS00400) or CD110_RS00410 or (CD110_RS05715 or CD110_RS00395) | -
D-methionine transport via ABC system | ATP [cytosol] + H2O [cytosol] + D-Methionine [extracellular space] => ADP [cytosol] + H+ [cytosol] + D-Methionine [cytosol] + phosphate [cytosol] | several | - | (CD110_RS13610 or CD110_RS04635) and unknown gene and (CD110_RS04640 or CD110_RS13605 or CD110_RS05825) | -
L-methionine S-oxide transport via ABC system | ATP [cytosol] + H2O [cytosol] + L-Methionine Sulfoxide [extracellular space] => ADP [cytosol] + H+ [cytosol] + L-Methionine Sulfoxide [cytosol] + phosphate [cytosol] | several | - | (CD110_RS13610 or CD110_RS04635) and unknown gene and (CD110_RS13605 or CD110_RS05825 or CD110_RS04640) | -
L-methionine R-oxide transport via ABC system | ATP [cytosol] + H2O [cytosol] + L-methionine-R-sulfoxide [extracellular space] => ADP [cytosol] + H+ [cytosol] + L-methionine-R-sulfoxide [cytosol] + phosphate [cytosol] | several | - | (CD110_RS04640 or CD110_RS05825 or CD110_RS13605) and unknown gene and (CD110_RS04635 or CD110_RS13610) | -
L-methionine transport via ABC system | ATP [cytosol] + H2O [cytosol] + L-methionine [extracellular space] => ADP [cytosol] + H+ [cytosol] + L-methionine [cytosol] + phosphate [cytosol] | several | - | (CD110_RS04640 or CD110_RS05825 or CD110_RS13605) and unknown gene and (CD110_RS04635 or CD110_RS13610) | -
mannitol transport via PEP:Pyr PTS | D-Mannitol [extracellular space] + Phosphoenolpyruvate [cytosol] => D-Mannitol 1-phosphate [cytosol] + Pyruvate [cytosol] | several | - | CD110_RS06465 and CD110_RS08860 and unknown gene and CD110_RS08850 and CD110_RS08860 | -
manganese transport via ABC system | ATP [cytosol] + H2O [cytosol] + Mn2+ [extracellular space] => ADP [cytosol] + H+ [cytosol] + Mn2+ [cytosol] + phosphate [cytosol] | several | 3.6.3.35 | CD110_RS02145 and CD110_RS02155 and unknown gene and CD110_RS02150 | -
manganese transport in via proton symport | H+ [extracellular space] + Mn2+ [extracellular space] => H+ [cytosol] + Mn2+ [cytosol] | several | - | CD110_RS12010 or CD110_RS12955 or CD110_RS00285 | -
sodium transport out via proton antiport | H+ [extracellular space] + Sodium [cytosol] => H+ [cytosol] + Sodium [extracellular space] | several | - | CD110_RS09065 or (CD110_RS02140 or CD110_RS01050 or CD110_RS05460) or ((CD110_RS07240 or CD110_RS08635) and (CD110_RS05460 or CD110_RS02140 or CD110_RS01050)) | -
Transport of Ammonium ion | Ammonium [extracellular space] <=> Ammonium [cytosol] | several | 3.2.1.18 | - | -
nitrite transport in via proton symport, reversible | H+ [extracellular space] + Nitrite [extracellular space] <=> H+ [cytosol] + Nitrite [cytosol] | several | - | (CD110_RS05350 or CD110_RS08520) or CD110_RS05280 | -
nitrate transport in via proton symport | H+ [extracellular space] + Nitrate [extracellular space] => H+ [cytosol] + Nitrate [cytosol] | several | - | CD110_RS05280 | -
O2 transport in via diffusion | O2 [extracellular space] => O2 [cytosol] | several | - | - | -
Oxalate secretion by diffusion | oxalate(2-) [cytosol] => oxalate(2-) [extracellular space] | several | - | - | -
Lead (Pb+2) ABC transporter | ATP [cytosol] + H2O [cytosol] + Lead [cytosol] => ADP [cytosol] + H+ [cytosol] + Lead [extracellular space] + phosphate [cytosol] | several | - | CD110_RS10165 or CD110_RS02390 | -
L-phenylalanine reversible transport via proton symport | H+ [extracellular space] + L-phenylalanine [extracellular space] <=> H+ [cytosol] + L-phenylalanine [cytosol] | several | - | - | -
phosphate transport via ABC system | ATP [cytosol] + H2O [cytosol] + phosphate [extracellular space] => ADP [cytosol] + H+ [cytosol] + 2 phosphate [cytosol] | several | 3.6.3.27 | CD110_RS06755 and CD110_RS06745 and CD110_RS06750 and CD110_RS06740 | -
PIt6b irreversible | H+ [extracellular space] + phosphate [extracellular space] => H+ [cytosol] + phosphate [cytosol] | several | - | CD110_RS13475 | -
PIt7ir | 3 Sodium [extracellular space] + phosphate [extracellular space] => 3 Sodium [cytosol] + phosphate [cytosol] | several | - | CD110_RS10090 | -
Diphosphate export via proton symport | H+ [cytosol] + Diphosphate [cytosol] => H+ [extracellular space] + Diphosphate [extracellular space] | several | - | CD110_RS13475 | -
Transport of Proline via Pat4 | L-proline [extracellular space] <=> L-proline [cytosol] | several | - | CD110_RS09585 or CD110_RS01955 or CD110_RS09645 or CD110_RS03635 | -
L proline transport in via proton symport | H+ [extracellular space] + L-proline [extracellular space] => H+ [cytosol] + L-proline [cytosol] | several | - | CD110_RS09645 or CD110_RS03635 or CD110_RS09585 or CD110_RS01955 | -
Na+/Proline-L Symporter | Sodium [extracellular space] + L-proline [extracellular space] => Sodium [cytosol] + L-proline [cytosol] | several | - | CD110_RS02185 or CD110_RS09055 | -
Putrescine-ABC transport | ATP [cytosol] + H2O [cytosol] + Putrescine [extracellular space] => ADP [cytosol] + H+ [cytosol] + phosphate [cytosol] + Putrescine [cytosol] | several | 3.6.3.31 | unknown gene and CD110_RS12025 and CD110_RS12035 and CD110_RS12020 and unknown genes and CD110_RS12030 | -
riboflavin transport in via proton symport reversible | H+ [extracellular space] + Riboflavin [extracellular space] <=> H+ [cytosol] + Riboflavin [cytosol] | several | - | CD110_RS06650 | -
salicin transport via PEP:Pyr PTS | Phosphoenolpyruvate [cytosol] + Salicin [extracellular space] => Pyruvate [cytosol] + Salicin 6-phosphate [cytosol] | several | - | (CD110_RS05365 or CD110_RS09145) and (CD110_RS05365 or CD110_RS09145) and (CD110_RS09145 or CD110_RS05365) and CD110_RS06465 and unknown gene | -
D sorbitol transport via PEPPyr PTS | Phosphoenolpyruvate [cytosol] + D-glucitol [extracellular space] => Pyruvate [cytosol] + D-Sorbitol 6-phosphate [cytosol] | several | - | unknown gene and CD110_RS06465 and CD110_RS01245 and CD110_RS01240 and CD110_RS01235 | -
D sorbitol transport in via proton symport | H+ [extracellular space] + D-glucitol [extracellular space] <=> H+ [cytosol] + D-glucitol [cytosol] | several | - | - | -
L-serine reversible transport via proton symport | H+ [extracellular space] + L-serine [extracellular space] <=> H+ [cytosol] + L-serine [cytosol] | several | - | CD110_RS09440 or CD110_RS05605 or CD110_RS06100 | -
Siroheme transport via ABC system | ATP [cytosol] + H2O [cytosol] + Siroheme [extracellular space] => ADP [cytosol] + H+ [cytosol] + phosphate [cytosol] + Siroheme [cytosol] | several | - | - | -
sulfate transport in via proton symport | H+ [extracellular space] + sulfate [extracellular space] <=> H+ [cytosol] + sulfate [cytosol] | several | - | CD110_RS00570 or CD110_RS02385 | -
spermidine transport via ABC system | ATP [cytosol] + H2O [cytosol] + Spermidine [extracellular space] => ADP [cytosol] + H+ [cytosol] + phosphate [cytosol] + Spermidine [cytosol] | several | 3.6.3.31 | CD110_RS12030 and unknown genes and CD110_RS12020 and CD110_RS12035 and CD110_RS12025 and unknown gene | -
succinate transport via proton symport | H+ [extracellular space] + Succinate [extracellular space] <=> H+ [cytosol] + Succinate [cytosol] | several | - | - | -
sucrose transport via PEP:Pyr PTS | Phosphoenolpyruvate [cytosol] + Sucrose [extracellular space] => Pyruvate [cytosol] + Sucrose 6-phosphate [cytosol] | several | 2.7.1.69 | CD110_RS10070 and CD110_RS10070 and unknown gene and CD110_RS06465 | -
Thymidine Transport in via Proton Symport Reversible | H+ [extracellular space] + Thymidine [extracellular space] <=> H+ [cytosol] + Thymidine [cytosol] | several | - | CD110_RS00020 | -
thiamine transport via ABC system | ATP [cytosol] + H2O [cytosol] + Thiamin [extracellular space] => ADP [cytosol] + H+ [cytosol] + phosphate [cytosol] + Thiamin [cytosol] | several | - | CD110_RS06435 and unknown gene and CD110_RS06430 | -
trehalose transport via PEP:Pyr PTS | Phosphoenolpyruvate [cytosol] + Trehalose [extracellular space] => Pyruvate [cytosol] + alpha,alpha-Trehalose 6-phosphate [cytosol] | several | 2.7.1.69 | CD110_RS06465 and CD110_RS02450 and unknown gene and CD110_RS02450 | -
L-tyrosine reversible transport via proton symport | H+ [extracellular space] + L-tyrosine [extracellular space] <=> H+ [cytosol] + L-tyrosine [cytosol] | several | - | - | -
uracil transport in via proton symport | H+ [extracellular space] + uracil [extracellular space] => H+ [cytosol] + uracil [cytosol] | several | - | CD110_RS08145 | -
Urea Transport via Facilitate Diffusion | Urea [extracellular space] <=> Urea [cytosol] | several | - | CD110_RS05720 | -
Uridine Transport in via Proton Symport Reversible | H+ [extracellular space] + Uridine [extracellular space] <=> H+ [cytosol] + Uridine [cytosol] | several | - | CD110_RS00020 | -
L-valine reversible transport via proton symport | H+ [extracellular space] + L-valine [extracellular space] <=> H+ [cytosol] + L-valine [cytosol] | several | - | CD110_RS02525 or CD110_RS06840 | -
xanthine transport in via proton symport | H+ [extracellular space] + Xanthine [extracellular space] => H+ [cytosol] + Xanthine [cytosol] | several | - | CD110_RS08730 | -
D-xylose transport via ABC system | ATP [cytosol] + H2O [cytosol] + aldehydo-D-xylose [extracellular space] => ADP [cytosol] + H+ [cytosol] + phosphate [cytosol] + aldehydo-D-xylose [cytosol] | several | - | - | -
D-Xylose Reversible Transport | aldehydo-D-xylose [extracellular space] <=> aldehydo-D-xylose [cytosol] | several | - | CD110_RS10780 or (unknown gene and CD110_RS10760) | -
zinc transport via ABC system | ATP [cytosol] + H2O [cytosol] + Zinc [extracellular space] => ADP [cytosol] + H+ [cytosol] + phosphate [cytosol] + Zinc [cytosol] | several | 3.6.3.5 | CD110_RS10885 and CD110_RS10880 and CD110_RS09120 | -
Major Facilitator (Mfs) Tcdb:2.A.18.6.3 | L-glutamate [extracellular space] + Sodium [extracellular space] => L-glutamate [cytosol] + Sodium [cytosol] | several | - | CD110_RS07870 or CD110_RS09260 | -
Major Facilitator(MFS) TCDB:2.A.1.14.6 | Chloride [extracellular space] <=> Chloride [cytosol] | several | - | - | -
Copper transport via ABC system | ATP [cytosol] + Cu2+ [extracellular space] + H2O [cytosol] => ADP [cytosol] + Cu2+ [cytosol] + H+ [cytosol] + phosphate [cytosol] | several | 3.6.3.4 | CD110_RS02390 or CD110_RS10165 | -
Copper export via ATPase | ATP [cytosol] + Cu2+ [cytosol] + H2O [cytosol] => ADP [cytosol] + Cu2+ [extracellular space] + H+ [cytosol] + phosphate [cytosol] | several | 3.6.3, 3.6.3.4 | CD110_RS10165 or CD110_RS02390 | -
potassium transport via uniport reversible (facilitated diffusion) | potassium [extracellular space] <=> potassium [cytosol] | several | - | - | -
potassium proton antiporter irreversible | H+ [extracellular space] + potassium [cytosol] => H+ [cytosol] + potassium [extracellular space] | several | - | CD110_RS06485 | -
ammonium transport out via K+ antiport | potassium [cytosol] + Ammonium [extracellular space] => potassium [extracellular space] + Ammonium [cytosol] | several | - | CD110_RS02485 | -
L-lysine reversible transport via proton symport | H+ [extracellular space] + L-lysine [extracellular space] <=> H+ [cytosol] + L-lysine [cytosol] | several | - | CD110_RS09505 | -
L-lysine transport out via proton antiport (cytoplasm to extracellular) | H+ [extracellular space] + L-lysine [cytosol] => H+ [cytosol] + L-lysine [extracellular space] | several | - | CD110_RS13385 | -
magnesium transport via ABC system | ATP [cytosol] + H2O [cytosol] + magnesium [extracellular space] => ADP [cytosol] + H+ [cytosol] + magnesium [cytosol] + phosphate [cytosol] | several | 3.6.3.2 | - | -
magnesium transport in/out via permease (no H+) | magnesium [cytosol] <=> magnesium [extracellular space] | several | - | CD110_RS10075 or CD110_RS09270 | -
D-ribose transport out via ABC system | ATP [cytosol] + H2O [cytosol] + D-ribose [cytosol] => ADP [cytosol] + H+ [cytosol] + phosphate [cytosol] + D-ribose [extracellular space] | several | - | CD110_RS07650 and CD110_RS07645 and CD110_RS07655 and CD110_RS07640 | -
D-ribose transport via ABC system | ATP [cytosol] + H2O [cytosol] + D-ribose [extracellular space] => ADP [cytosol] + H+ [cytosol] + phosphate [cytosol] + D-ribose [cytosol] | several | 3.6.3.17 | CD110_RS07650 and CD110_RS07655 and CD110_RS07640 and CD110_RS07645 | -

Genes: CD110_RS06465, CD110_RS10430, CD110_RS00020, CD110_RS09085, CD110_RS01910, CD110_RS13655, CD110_RS13590, CD110_RS00400, CD110_RS00410, CD110_RS00395, CD110_RS05715, CD110_RS07680, CD110_RS00995, CD110_RS08380, CD110_RS02620, CD110_RS09145, CD110_RS05365, CD110_RS10780, CD110_RS04385, CD110_RS07715, CD110_RS03055, CD110_RS01690, CD110_RS02290, CD110_RS05255, CD110_RS02685, CD110_RS02390, CD110_RS10165, CD110_RS05510, CD110_RS05520, CD110_RS06270, CD110_RS05515, CD110_RS05525, CD110_RS04390, CD110_RS05000, CD110_RS10625, CD110_RS10075, CD110_RS09270, CD110_RS06100, CD110_RS05605, CD110_RS09440, CD110_RS07645, CD110_RS07655, CD110_RS07640, CD110_RS07650, CD110_RS06720, CD110_RS10300, CD110_RS10315, CD110_RS10310, CD110_RS10305, CD110_RS13535, CD110_RS03105, CD110_RS03100, CD110_RS03095, CD110_RS11030, CD110_RS08520, CD110_RS05350, CD110_RS04285, CD110_RS13665, CD110_RS03420, CD110_RS07270, CD110_RS06955, CD110_RS13020, CD110_RS03710, CD110_RS07920, CD110_RS07870, CD110_RS12285, CD110_RS05075, CD110_RS06840, CD110_RS02525, CD110_RS01230, CD110_RS12870, CD110_RS10160, CD110_RS06485, CD110_RS07590, CD110_RS09505, CD110_RS13385, CD110_RS09360, CD110_RS09080, CD110_RS10545, CD110_RS13610, CD110_RS04635, CD110_RS04640, CD110_RS13605, CD110_RS05825, CD110_RS08860, CD110_RS08850, CD110_RS02145, CD110_RS02155, CD110_RS02150, CD110_RS12010, CD110_RS12955, CD110_RS00285, CD110_RS09065, CD110_RS02140, CD110_RS01050, CD110_RS05460, CD110_RS07240, CD110_RS08635, CD110_RS02485, CD110_RS05280, CD110_RS06755, CD110_RS06745, CD110_RS06750, CD110_RS06740, CD110_RS13475, CD110_RS10090, CD110_RS09585, CD110_RS01955, CD110_RS09645, CD110_RS03635, CD110_RS02185, CD110_RS09055, CD110_RS12025, CD110_RS12035, CD110_RS12020, CD110_RS12030, CD110_RS06650, CD110_RS01245, CD110_RS01240, CD110_RS01235, CD110_RS00570, CD110_RS02385, CD110_RS10070, CD110_RS06435, CD110_RS06430, CD110_RS02450, CD110_RS08145, CD110_RS05720, CD110_RS08730, CD110_RS10760, CD110_RS10885, CD110_RS10880, CD110_RS09120, CD110_RS09260, CD110_RS06550

Subsystem: Transport, extracellular